Pentose phosphate pathway in Desulforamulus putei DSM 12395

Class: Carbohydrate degradation. Proteins placed by automatic annotation (unreviewed entries).

Sub-pathway: D-glyceraldehyde 3-phosphate and beta-D-fructose 6-phosphate from D-ribose 5-phosphate and D-xylulose 5-phosphate (non-oxidative stage)
Step 2 of 3: transaldolase (EC 2.2.1.2). Genes: tal (SAMN02745133_01546, A0A1M4XVU9)
  D-sedoheptulose 7-phosphate + D-glyceraldehyde 3-phosphate = D-erythrose 4-phosphate + beta-D-fructose 6-phosphate [RHEA:17053]
